A KEGG organism pathway
Organism: Sphingomonas xanthus (Prokaryotes > Bacteria > Alphaproteobacteria > Sphingomonas)
The steps and any description are KEGG's general ones. This genome's genes are matched to them by orthology.

## Reaction sequence 1 (genes listed for only part of it)
(1) Tetrahydrofolate <=> 5,10-Methylenetetrahydrofolate. 5,10-Methylenetetrahydrofolate + Glycine + H2O <=> Tetrahydrofolate + L-Serine (R00945, EC 2.1.2.1). Catalysed by glycine hydroxymethyltransferase: FMM02_09675.
(2) 5,10-Methylenetetrahydrofolate <=> 5,10-Methenyltetrahydrofolate. 5,10-Methylenetetrahydrofolate + NADP+ <=> 5,10-Methenyltetrahydrofolate + NADPH (R01220, EC 1.5.1.5). Catalysed by methylenetetrahydrofolate dehydrogenase (NADP+) / methenyltetrahydrofolate cyclohydrolase: folD (FMM02_05415).
(3) 5,10-Methenyltetrahydrofolate <=> 10-Formyltetrahydrofolate. 5,10-Methenyltetrahydrofolate + H2O <=> 10-Formyltetrahydrofolate + H+ (R01655, EC 3.5.4.9). Catalysed by methylenetetrahydrofolate dehydrogenase (NADP+) / methenyltetrahydrofolate cyclohydrolase: folD.
(4) 10-Formyltetrahydrofolate <=> Tetrahydrofolate. Reaction R00943. No gene is listed for this step.

## Reaction sequence 2 (genes listed for only part of it)
(1) L-Methionine => S-Adenosyl-L-methionine. Orthophosphate + Diphosphate + S-Adenosyl-L-methionine <=> ATP + L-Methionine + H2O (R00177, EC 2.5.1.6). Catalysed by S-adenosylmethionine synthetase: FMM02_08410.
(2) S-Adenosyl-L-methionine => S-Adenosyl-L-homocysteine. S-Adenosyl-L-methionine + DNA cytosine <=> S-Adenosyl-L-homocysteine + 5-Methylcytosine in DNA (R04858, EC 2.1.1.37). Catalysed by DNA (cytosine-5)-methyltransferase 1: FMM02_08640.
(3) S-Adenosyl-L-homocysteine => L-Homocysteine. S-Adenosyl-L-homocysteine + H2O <=> Adenosine + L-Homocysteine (R00192, EC 3.13.2.1). Catalysed by adenosylhomocysteinase: FMM02_01460.
(4) L-Serine + L-Homocysteine => L-Cystathionine. Reaction R01290. No gene is listed for this step.

## Further reactions
- 5-Methyltetrahydrofolate <=> Tetrahydrofolate. 5-Methyltetrahydrofolate + L-Homocysteine <=> Tetrahydrofolate + L-Methionine (R00946, EC 2.1.1.13). Catalysed by 5-methyltetrahydrofolate--homocysteine methyltransferase: metH (FMM02_03540), FMM02_03545.
- Tetrahydrofolate <=> 5,10-Methylenetetrahydrofolate. [Protein]-S8-aminomethyldihydrolipoyllysine + Tetrahydrofolate <=> Dihydrolipoylprotein + 5,10-Methylenetetrahydrofolate + Ammonia (R04125, EC 2.1.2.10). Catalysed by glycine cleavage system T protein (aminomethyltransferase): gcvT (FMM02_09555).
- 5,10-Methylenetetrahydrofolate <=> Dihydrofolate. dUMP + 5,10-Methylenetetrahydrofolate <=> Dihydrofolate + dTMP (R02101, EC 2.1.1.45). Catalysed by thymidylate synthase: FMM02_02915.
- Dihydrofolate <=> Tetrahydrofolate. Tetrahydrofolate + NAD+ <=> Dihydrofolate + NADH + H+ (R00936, EC 1.5.1.3). Catalysed by dihydrofolate reductase: FMM02_03315.
- Dihydrofolate <=> Tetrahydrofolate. Tetrahydrofolate + NADP+ <=> Dihydrofolate + NADPH + H+ (R00939, EC 1.5.1.3). Catalysed by dihydrofolate reductase: FMM02_03315.
- 5,10-Methylenetetrahydrofolate => 5-Methyltetrahydrofolate. 5-Methyltetrahydrofolate + NAD+ <=> 5,10-Methylenetetrahydrofolate + NADH + H+ (R07168, EC 1.5.1.54). Catalysed by methylenetetrahydrofolate reductase (NADH): metF (FMM02_03550).
- 5,10-Methenyltetrahydrofolate => Folinic acid. Folinic acid <=> 5,10-Methenyltetrahydrofolate + H2O (R02300, EC 2.1.2.10). Catalysed by glycine cleavage system T protein (aminomethyltransferase): gcvT.
- Folinic acid => 5,10-Methenyltetrahydrofolate. ATP + Folinic acid + H+ <=> ADP + Orthophosphate + 5,10-Methenyltetrahydrofolate (R02301, EC 6.3.3.2). Catalysed by 5-formyltetrahydrofolate cyclo-ligase: FMM02_10195.
- 5,10-Methenyltetrahydrofolate => Tetrahydrofolate. 5'-Phosphoribosylglycinamide + 5,10-Methenyltetrahydrofolate + H2O <=> 5'-Phosphoribosyl-N-formylglycinamide + Tetrahydrofolate (R04326, EC 2.1.2.2). Catalysed by phosphoribosylglycinamide formyltransferase 1: FMM02_10055.
- 10-Formyltetrahydrofolate <=> Tetrahydrofolate. 10-Formyltetrahydrofolate + 5'-Phosphoribosylglycinamide <=> Tetrahydrofolate + 5'-Phosphoribosyl-N-formylglycinamide (R04325, EC 2.1.2.2). Catalysed by phosphoribosylglycinamide formyltransferase 1: FMM02_10055.
- 10-Formyltetrahydrofolate <=> Tetrahydrofolate. 10-Formyltetrahydrofolate + 1-(5'-Phosphoribosyl)-5-amino-4-imidazolecarboxamide <=> Tetrahydrofolate + 1-(5'-Phosphoribosyl)-5-formamido-4-imidazolecarboxamide (R04560, EC 2.1.2.3). Catalysed by phosphoribosylaminoimidazolecarboxamide formyltransferase / IMP cyclohydrolase: purH (FMM02_05780).
- Folate => Tetrahydrofolate. Tetrahydrofolate + 2 NAD+ <=> Folate + 2 NADH + 2 H+ (R00937, EC 1.5.1.3). Catalysed by dihydrofolate reductase: FMM02_03315.
- Folate => Tetrahydrofolate. Tetrahydrofolate + 2 NADP+ <=> Folate + 2 NADPH + 2 H+ (R00940, EC 1.5.1.3). Catalysed by dihydrofolate reductase: FMM02_03315.
- Folate <=> Dihydrofolate. Dihydrofolate + NAD+ <=> Folate + NADH + H+ (R02235, EC 1.5.1.3). Catalysed by dihydrofolate reductase: FMM02_03315.
- Folate <=> Dihydrofolate. Dihydrofolate + NADP+ <=> Folate + NADPH + H+ (R02236, EC 1.5.1.3). Catalysed by dihydrofolate reductase: FMM02_03315.

## Other genes on the map
- FMM02_09570: aminomethyl-transferring glycine dehydrogenase subunit GcvPA [K00282; EC 1.4.4.2]
- FMM02_09575: glycine dehydrogenase subunit 2 [K00283; EC 1.4.4.2]
- lpdA (FMM02_03470): dihydrolipoyl dehydrogenase [K00382; EC 1.8.1.4]
- lpdA (FMM02_03595): dihydrolipoyl dehydrogenase [K00382; EC 1.8.1.4]
- gcvH (FMM02_09560): glycine cleavage system protein GcvH [K02437]

Name of this pathway: One carbon pool by folate - Sphingomonas xanthus
KEGG pathway sxa00670
Class: Metabolism > Metabolism of cofactors and vitamins

## Modules complete in this genome
- Glycine cleavage system (M00621)
